3,4-dihydroxybenzoate biosynthesis in Skermanella aerolata

Class: Aromatic compound metabolism. Proteins placed by automatic annotation (unreviewed entries).

Sub-pathway: 3,4-dihydroxybenzoate from 3-dehydroquinate
Step 2 of 2: 3-dehydroshikimate dehydratase (EC 4.2.1.118). Genes: SAE02_72480 (A0A512E3T0)
  3-dehydroshikimate = 3,4-dihydroxybenzoate + H2O [RHEA:24848]
